FAD biosynthesis in Streptomyces shenzhenensis

Class: Cofactor biosynthesis. Proteins placed by automatic annotation (unreviewed entries).

Sub-pathway: FAD from FMN
Step 1 of 1: FAD synthase (EC 2.7.7.2); riboflavin kinase (EC 2.7.1.26). Genes: CTZ28_44585 (A0A3M0HVD2)
  FMN + ATP + H(+) = FAD + diphosphate [RHEA:17237]
  riboflavin + ATP = FMN + ADP + H(+) [RHEA:14357]
